Organism: Setaria italica
Source: MapMan bin assignment (PLAZA 5.0)

Genes assigned to this bin (1):
- Seita.5G262900

MapMan bin: Amino acid metabolism > degradation > cysteine > sulfur dioxygenase
Identifier: 4.2.6.2
Parent bin: Amino acid metabolism > degradation > cysteine
